A KEGG organism pathway
Organism: Alteromonas marina (Prokaryotes > Bacteria > other Gammaproteobacteria > Alteromonas)
Genes are placed on KEGG's reference pathway by orthology. The organism may not use every step.
Only part of this genome's gene assignments is listed here.

Reaction sequence 1:
(1) Nitrate <=> Nitrite. Nitrite + Acceptor + H2O <=> Nitrate + Reduced acceptor (R00798, EC 1.7.99.-). Catalysed by assimilatory nitrate reductase catalytic subunit: ACI7YQ_02940.
(2) Nitrite => Ammonia. Ammonia + 3 NAD+ + 2 H2O <=> Nitrite + 3 NADH + 3 H+ (R00787, EC 1.7.1.15). Catalysed by nitrite reductase (NADH) large subunit: nirB (ACI7YQ_02930); nitrite reductase (NADH) small subunit: nirD (ACI7YQ_02935).

Further reactions:
  Ammonia => L-Glutamine. ATP + L-Glutamate + Ammonia <=> ADP + Orthophosphate + L-Glutamine (R00253, EC 6.3.1.2). Catalysed by glutamine synthetase: glnA (ACI7YQ_15310).
  L-Glutamate <=> Ammonia. L-Glutamate + NAD+ + H2O <=> 2-Oxoglutarate + Ammonia + NADH + H+ (R00243, EC 1.4.1.2). Catalysed by glutamate dehydrogenase: ACI7YQ_09700.
  L-Glutamate <=> Ammonia. L-Glutamate + NADP+ + H2O <=> 2-Oxoglutarate + Ammonia + NADPH + H+ (R00248, EC 1.4.1.13, 1.4.1.4). Catalysed by glutamate dehydrogenase (NADP+): gdhA (ACI7YQ_08875); glutamate synthase (NADPH) large chain: gltB (ACI7YQ_15100); glutamate synthase (NADPH) small chain: ACI7YQ_15105.
  L-Glutamine => L-Glutamate. 2 L-Glutamate + NADP+ <=> L-Glutamine + 2-Oxoglutarate + NADPH + H+ (R00114, EC 1.4.1.13). Catalysed by glutamate synthase (NADPH) large chain: gltB; glutamate synthase (NADPH) small chain: ACI7YQ_15105.
  CO2 => HCO3-. HCO3- + H+ <=> CO2 + H2O (R10092, EC 4.2.1.1). Catalysed by carbonic anhydrase: ACI7YQ_05160.
  HCO3- + Cyanate => Carbamate. Cyanate + H+ + HCO3- <=> CO2 + Carbamate (R03546, EC 4.2.1.104). Catalysed by cyanate lyase: cynS (ACI7YQ_07130).

Other genes on the map:
  ACI7YQ_02980: ABC transporter ATP-binding protein [K15578; EC 7.3.2.4]

Name of this pathway: Nitrogen metabolism - Alteromonas marina
KEGG pathway amab00910
Class: Metabolism > Energy metabolism
